Selenocysteinyl-tRNA(Sec) biosynthesis in Saccharothrix tamanrassetensis

Class: Aminoacyl-tRNA biosynthesis. Proteins placed by automatic annotation (unreviewed entries).

Sub-pathway: L-seryl-tRNA(Sec) from L-serine and tRNA(Sec)
Step 1 of 1: serine--tRNA ligase (EC 6.1.1.11). Genes: serS (FHS29_005458, A0A841CNG3)
  tRNA(Ser) + L-serine + ATP = L-seryl-tRNA(Ser) + AMP + diphosphate + H(+) [RHEA:12292]
  tRNA(Sec) + L-serine + ATP = L-seryl-tRNA(Sec) + AMP + diphosphate + H(+) [RHEA:42580]
